A KEGG organism pathway
Organism: Veillonella rogosae (Prokaryotes > Bacteria > other Bacillota > Veillonella)
Derived from the reference map by orthology, which does not show that the pathway is active here.

Reactions
L-Glutamate <=> Ammonia + 2-Oxoglutarate. L-Glutamate + NAD+ + H2O <=> 2-Oxoglutarate + Ammonia + NADH + H+ (R00243, EC 1.4.1.3). Catalysed by glutamate dehydrogenase (NAD(P)+): OKW85_08105.
L-Glutamate <=> Ammonia + 2-Oxoglutarate. L-Glutamate + NADP+ + H2O <=> 2-Oxoglutarate + Ammonia + NADPH + H+ (R00248, EC 1.4.1.13, 1.4.1.3). Catalysed by glutamate dehydrogenase (NAD(P)+): OKW85_08105; glutamate synthase (NADPH) large chain: gltB (OKW85_08730); glutamate synthase (NADPH) small chain: OKW85_09410.
L-Glutamine + 2-Oxoglutarate => L-Glutamate. 2 L-Glutamate + NADP+ <=> L-Glutamine + 2-Oxoglutarate + NADPH + H+ (R00114, EC 1.4.1.13). Catalysed by glutamate synthase (NADPH) large chain: gltB; glutamate synthase (NADPH) small chain: OKW85_09410.
L-Glutamate => L-Glutamine. ATP + L-Glutamate + Ammonia <=> ADP + Orthophosphate + L-Glutamine (R00253, EC 6.3.1.2). Catalysed by glutamine synthetase: OKW85_05015.
2-Oxoglutaramate => 2-Oxoglutarate. 2-Oxoglutaramate + H2O <=> 2-Oxoglutarate + Ammonia (R00269, EC 3.5.1.3). Catalysed by omega-amidase: OKW85_02045.
L-Glutamine => D-Glucosamine 6-phosphate. L-Glutamine + D-Fructose 6-phosphate <=> L-Glutamate + D-Glucosamine 6-phosphate (R00768, EC 2.6.1.16). Catalysed by glutamine---fructose-6-phosphate transaminase (isomerizing): glmS (OKW85_01585).
L-Glutamine => 5-Phosphoribosylamine. 5-Phosphoribosylamine + Diphosphate + L-Glutamate <=> L-Glutamine + 5-Phospho-alpha-D-ribose 1-diphosphate + H2O (R01072, EC 2.4.2.14). Catalysed by amidophosphoribosyltransferase: purF (OKW85_01920).
2-Oxosuccinamate => Oxaloacetate. 2-Oxosuccinamate + H2O <=> Oxaloacetate + Ammonia (R00348, EC 3.5.1.3). Catalysed by omega-amidase: OKW85_02045.
L-Aspartate <=> Oxaloacetate. L-Aspartate + 2-Oxoglutarate <=> Oxaloacetate + L-Glutamate (R00355, EC 2.6.1.1). Catalysed by aspartate aminotransferase: OKW85_00320.
L-Asparagine => L-Aspartate. L-Asparagine + H2O <=> L-Aspartate + Ammonia (R00485, EC 3.5.1.1). Catalysed by L-asparaginase: OKW85_01480.
L-Aspartate => Fumarate. L-Aspartate <=> Fumarate + Ammonia (R00490, EC 4.3.1.1). Catalysed by aspartate ammonia-lyase: OKW85_07825.
L-Aspartate => N6-(1,2-Dicarboxyethyl)-AMP. GTP + IMP + L-Aspartate <=> GDP + Orthophosphate + N6-(1,2-Dicarboxyethyl)-AMP (R01135, EC 6.3.4.4). Catalysed by adenylosuccinate synthase: OKW85_09570.
N6-(1,2-Dicarboxyethyl)-AMP => Fumarate. N6-(1,2-Dicarboxyethyl)-AMP <=> Fumarate + AMP (R01083, EC 4.3.2.2). Catalysed by adenylosuccinate lyase: purB (OKW85_09585).
L-Aspartate => N-Carbamoyl-L-aspartate. Carbamoyl phosphate + L-Aspartate <=> Orthophosphate + N-Carbamoyl-L-aspartate (R01397, EC 2.1.3.2). Catalysed by aspartate carbamoyltransferase catalytic subunit: OKW85_06675.
L-Aspartate => N-(L-Arginino)succinate. ATP + L-Citrulline + L-Aspartate <=> AMP + Diphosphate + N-(L-Arginino)succinate (R01954, EC 6.3.4.5). Catalysed by argininosuccinate synthase: OKW85_08240.
N-(L-Arginino)succinate => Fumarate. N-(L-Arginino)succinate <=> Fumarate + L-Arginine (R01086, EC 4.3.2.1). Catalysed by argininosuccinate lyase: argH (OKW85_08235).

The pathway described above: Alanine, aspartate and glutamate metabolism - Veillonella rogosae
KEGG pathway vrg00250
Class: Metabolism > Amino acid metabolism
